L-threonine degradation via oxydo-reductase pathway in Rehaibacterium terrae

Class: Amino-acid degradation. Proteins placed by automatic annotation (unreviewed entries).

Sub-pathway: glycine from L-threonine
Step 1 of 2: L-threonine 3-dehydrogenase (EC 1.1.1.103). Genes: tdh (HNQ58_001727, A0A7W7Y0G9)
  L-threonine + NAD(+) = (2S)-2-amino-3-oxobutanoate + NADH + H(+) [RHEA:13161]
Step 2 of 2: glycine C-acetyltransferase (EC 2.3.1.29). Genes: kbl (HNQ58_001733, A0A7W7Y0W1)
  glycine + acetyl-CoA = (2S)-2-amino-3-oxobutanoate + CoA [RHEA:20736]
